Molybdopterin biosynthesis in Mycolicibacterium neoaurum VKM Ac-1815D

Class: Cofactor biosynthesis. Proteins placed by automatic annotation (unreviewed entries).

Member: molybdopterin molybdotransferase (EC 2.10.1.1). Genes: D174_05095 (V5X8H8), D174_22355 (V5XH38)
  adenylyl-molybdopterin + molybdate = Mo-molybdopterin + AMP + H(+) [RHEA:35047]
Member: GTP 3',8-cyclase (EC 4.1.99.22). Genes: moaA (D174_23215, V5XGY0)
  GTP + AH2 + S-adenosyl-L-methionine = (8S)-3',8-cyclo-7,8-dihydroguanosine 5'-triphosphate + 5'-deoxyadenosine + L-methionine + A + H(+) [RHEA:49576]
Member: cyclic pyranopterin monophosphate synthase (EC 4.6.1.17). Genes: moaC (D174_23240, V5XGY5)
  (8S)-3',8-cyclo-7,8-dihydroguanosine 5'-triphosphate = cyclic pyranopterin phosphate + diphosphate [RHEA:49580]
